MapMan bin: Photosynthesis > photophosphorylation > chlororespiration > NADH dehydrogenase-like (NDH) complex > subcomplex A > component NdhM
Species: Dioscorea dumetorum
Database: MapMan bin assignment (PLAZA 5.0)
Identifier: 1.1.8.1.2.6
Parent bin: Photosynthesis > photophosphorylation > chlororespiration > NADH dehydrogenase-like (NDH) complex > subcomplex A

Genes assigned to this bin (2):
- DDU252G0050
- DDU613G0622
